DNA damage response > nonhomologous end-joining (NHEJ) repair > LIG4-XRCC4 ligase complex > DNA ligase component LIG4
Miscanthus sinensis, MapMan bin assignment (PLAZA 5.0)

Identifier: 14.4.3.1
Parent bin: DNA damage response > nonhomologous end-joining (NHEJ) repair > LIG4-XRCC4 ligase complex

Genes assigned to this bin (2):
- MisinT479200
- MisinT479300
